A KEGG organism pathway
Organism: Grus americana (Whooping crane) (Eukaryotes > Animals > Birds > other Neoaves)
The steps and any description are KEGG's general ones. This genome's genes are matched to them by orthology.
Only part of this genome's gene assignments is listed here.

## Interactions and regulation (reference wiring, genes placed by orthology)
MFNG/LFNG/RFNG activates and inhibits NOTCH1/NOTCH2.
NOTCH1/NOTCH2 activates DTX4/DTX1/DTX2.
NOTCH1/NOTCH2 is linked to RBPJ/RBPJL via Notch intracellular domain.
RBPJ/RBPJL induces expression of HES1 and HEYL/HEY1/HEY2.
RBPJ/RBPJL binds SNW1.
DLL1/DLL4 activates NOTCH1/NOTCH2.
JAG1/JAG2 activates and inhibits NOTCH1/NOTCH2.
ADAM17 activates NOTCH1/NOTCH2.
NUMB inhibits NOTCH1/NOTCH2.
ITCH inhibits NOTCH1/NOTCH2 by ubiquitination.
The complex of APH1A/129199667 [APH1] + PSEN1/PSEN2 + NCSTN activates NOTCH1/NOTCH2.
EP300 group (EP300, CREBBP, KAT2A, KAT2B) activates RBPJ/RBPJL.
DVL3/DVL1 inhibits NOTCH1/NOTCH2.
SPEN inhibits RBPJ/RBPJL.
The complex of HDAC1/HDAC2 + CTBP1/CTBP2/129212612 [CTBP] inhibits RBPJ/RBPJL.
HES1 inhibits RBPJ/RBPJL.
The complex of HDAC1/HDAC2 + TLE3/129197356 [GRO] inhibits RBPJ/RBPJL.
The complex of HDAC1/HDAC2 + NCOR2 inhibits RBPJ/RBPJL.
ATXN1/ATXN1L inhibits RBPJ/RBPJL.

## Genes
DVL3 (129210061): segment polarity protein dishevelled [K02353]
DVL1 (129215819): segment polarity protein dishevelled [K02353]
NOTCH1 (129215497): Notch 1 [K02599]
CTBP1 (129206468): C-terminal binding protein [K04496; EC 1.1.1.428]
CTBP2 (129208481): C-terminal binding protein [K04496; EC 1.1.1.428]
129212612: C-terminal binding protein [K04496; EC 1.1.1.428]
129197356: transducin-like enhancer protein 1 isoform X1 [K04497]
TLE3 (129210965): transducin-like enhancer protein 3 isoform X1 [K04497]
EP300 (129205290): E1A/CREB-binding protein [K04498; EC 2.3.1.48]
CREBBP (129213094): E1A/CREB-binding protein [K04498; EC 2.3.1.48]
PSEN1 (129206666): presenilin 1 [K04505; EC 3.4.23.-]
PSEN2 (129204615): presenilin 2 [K04522; EC 3.4.23.-]
ITCH (129214019): E3 ubiquitin-protein ligase Itchy [K05632; EC 2.3.2.26]
MFNG (129201570): fringe [K05948; EC 2.4.1.222]
LFNG (129213052): fringe [K05948; EC 2.4.1.222]
RFNG (129214477): fringe [K05948; EC 2.4.1.222]
DLL1 (129204126): delta [K06051]
DLL4 (129207327): delta [K06051]
JAG1 (129205043): jagged-1 [K06052]
RBPJ (129205784): recombining binding protein suppressor of hairless [K06053]
RBPJL (129214336): recombining binding protein suppressor of hairless [K06053]
HES1 (129210200): hairy and enhancer of split 1 [K06054]
NUMB (129206541): numb [K06057]
DTX4 (129207692): deltex [K06058; EC 2.3.2.27]
DTX1 (129213947): deltex [K06058; EC 2.3.2.27]
DTX2 (129215001): deltex [K06058; EC 2.3.2.27]
ADAM17 (129204350): disintegrin and metalloproteinase domain-containing protein 17 [K06059; EC 3.4.24.86]
KAT2A (129195409): histone acetyltransferase [K06062; EC 2.3.1.48]
KAT2B (129202488): histone acetyltransferase [K06062; EC 2.3.1.48]
SNW1 (129207658): SNW domain-containing protein 1 [K06063]
NCOR2 (129213545): nuclear receptor co-repressor 2 [K06065]
HDAC1 (129195908): histone deacetylase 1/2 [K06067; EC 3.5.1.98]
HDAC2 (129204811): histone deacetylase 1/2 [K06067; EC 3.5.1.98]
NCSTN (129197793): nicastrin [K06171]
APH1A (129197711): gamma-secretase subunit APH-1 [K06172]
129199667: gamma-secretase subunit APH-1 [K06172]
HEYL (129195973): hairy and enhancer of split related with YRPW motif [K09091]
HEY1 (129202705): hairy and enhancer of split related with YRPW motif [K09091]
HEY2 (129203951): hairy and enhancer of split related with YRPW motif [K09091]
NOTCH2 (129209239): Notch 2 [K20994]
JAG2 (129207316): jagged-2 [K21635]
ATXN1 (129203152): ataxin-1 [K23616]
ATXN1L (129212077): ataxin-1 [K23616]
SPEN (129215982): Msx2-interacting protein [K25100]

The pathway described above: Notch signaling pathway - Grus americana (Whooping crane)
KEGG pathway game04330
Class: Environmental Information Processing > Signal transduction
